Viral life cycle - HIV-1 - Streptomyces liliifuscus
KEGG pathway slf03250
Organism: Streptomyces liliifuscus (Prokaryotes > Bacteria > Actinomycetota > Streptomyces)
Derived from the reference map by orthology, which does not show that the pathway is active here.
Class: Genetic Information Processing > Information processing in viruses

## Genes
- JEQ17_23585: peptidylprolyl isomerase [K03767; EC 5.2.1.8]
